Organism: Hordeum vulgare
Source: MapMan bin assignment (PLAZA 5.0)

ATPase component (1):
Horvu_MOREX_2H01G583800

MapMan bin: Chromatin organisation > nucleosome remodeling > ETL1 chromatin remodeling complex
Identifier: 12.4.6
Parent bin: Chromatin organisation > nucleosome remodeling
Child terms with annotated genes: Chromatin organisation > nucleosome remodeling > ETL1 chromatin remodeling complex > ATPase component Etl1 (1)
